NAD(+) biosynthesis in Stenotrophomonas pictorum JCM 9942

Class: Cofactor biosynthesis. Proteins placed by automatic annotation (unreviewed entries).

Sub-pathway: nicotinate D-ribonucleotide from nicotinate
Step 1 of 1: nicotinate phosphoribosyltransferase (EC 6.3.4.21). Genes: pncB (ARC78_10160, A0A0R0AP20)
  5-phospho-alpha-D-ribose 1-diphosphate + nicotinate + ATP + H2O = nicotinate beta-D-ribonucleotide + ADP + phosphate + diphosphate [RHEA:36163]

Sub-pathway: deamido-NAD(+) from nicotinate D-ribonucleotide
Step 1 of 1: nicotinate-nucleotide adenylyltransferase (EC 2.7.7.18). Genes: nadD (ARC78_00550, A0A0R0AJW2)
  nicotinate beta-D-ribonucleotide + ATP + H(+) = deamido-NAD(+) + diphosphate [RHEA:22860]

Sub-pathway: NAD(+) from deamido-NAD(+) (L-Gln route)
Step 1 of 1: NAD(+) synthase (glutamine-hydrolyzing) (EC 6.3.5.1). Genes: nadE (ARC78_07350, A0A0R0AQM4)
  deamido-NAD(+) + L-glutamine + ATP + H2O = L-glutamate + AMP + diphosphate + NAD(+) + H(+) [RHEA:24384]

Sub-pathway: quinolinate from L-kynurenine
Step 1 of 3: kynurenine 3-monooxygenase (EC 1.14.13.9). Genes: kmo (ARC78_10870, A0A0R0AIN2)
  L-kynurenine + NADPH + O2 + H(+) = 3-hydroxy-L-kynurenine + NADP(+) + H2O [RHEA:20545]
Step 2 of 3: kynureninase (EC 3.7.1.3). Genes: kynU (ARC78_10875, A0A0R0A9H6)
  L-kynurenine + H2O = anthranilate + L-alanine + H(+) [RHEA:16813]
  3-hydroxy-L-kynurenine + H2O = 3-hydroxyanthranilate + L-alanine + H(+) [RHEA:25143]
Step 3 of 3: 3-hydroxyanthranilate 3,4-dioxygenase (EC 1.13.11.6). Genes: nbaC (ARC78_10880, A0A0R0A948)
  3-hydroxyanthranilate + O2 = (2Z,4Z)-2-amino-3-carboxymuconate 6-semialdehyde [RHEA:17953]

Not placed at a step:
Other members. Genes: ARC78_11650 (A0A0R0AIY4)
